Pathway: Histidine metabolism - Mobiluncus curtisii
KEGG pathway mcu00340
Organism: Mobiluncus curtisii (Prokaryotes > Bacteria > Actinomycetota > Mobiluncus)
The steps and any description are KEGG's general ones. This genome's genes are matched to them by orthology.
Class: Metabolism > Amino acid metabolism

## Histidine biosynthesis, PRPP => histidine (module M00026, complete in this genome)
1. 5-Phospho-alpha-D-ribose 1-diphosphate <=> 1-(5-Phospho-D-ribosyl)-ATP. 1-(5-Phospho-D-ribosyl)-ATP + Diphosphate <=> ATP + 5-Phospho-alpha-D-ribose 1-diphosphate (R01071, EC 2.4.2.17). Catalysed by ATP phosphoribosyltransferase: hisG (HMPREF0573_11698).
2. 1-(5-Phospho-D-ribosyl)-ATP => Phosphoribosyl-AMP. 1-(5-Phospho-D-ribosyl)-ATP + H2O <=> Phosphoribosyl-AMP + Diphosphate (R04035, EC 3.6.1.31). Catalysed by phosphoribosyl-ATP pyrophosphohydrolase: hisE (HMPREF0573_11699).
3. Phosphoribosyl-AMP => 5-(5-Phospho-D-ribosylaminoformimino)-1-(5-phosphoribosyl)-imidazole-4-carboxamide. Phosphoribosyl-AMP + H2O <=> 5-(5-Phospho-D-ribosylaminoformimino)-1-(5-phosphoribosyl)-imidazole-4-carboxamide (R04037, EC 3.5.4.19). Catalysed by phosphoribosyl-AMP cyclohydrolase: hisI (HMPREF0573_11660).
4. 5-(5-Phospho-D-ribosylaminoformimino)-1-(5-phosphoribosyl)-imidazole-4-carboxamide <=> N-(5'-Phospho-D-1'-ribulosylformimino)-5-amino-1-(5''-phospho-D-ribosyl)-4-imidazolecarboxamide (R04640, EC 5.3.1.16). Catalysed by phosphoribosyl isomerase A: HMPREF0573_11848.
5. N-(5'-Phospho-D-1'-ribulosylformimino)-5-amino-1-(5''-phospho-D-ribosyl)-4-imidazolecarboxamide => D-erythro-1-(Imidazol-4-yl)glycerol 3-phosphate. N-(5'-Phospho-D-1'-ribulosylformimino)-5-amino-1-(5''-phospho-D-ribosyl)-4-imidazolecarboxamide + L-Glutamine <=> D-erythro-1-(Imidazol-4-yl)glycerol 3-phosphate + 1-(5'-Phosphoribosyl)-5-amino-4-imidazolecarboxamide + L-Glutamate (R04558, EC 4.3.2.10). Catalysed by imidazole glycerol-phosphate synthase subunit HisF: hisF (HMPREF0573_11659); imidazole glycerol-phosphate synthase subunit HisH: hisH (HMPREF0573_11849).
6. D-erythro-1-(Imidazol-4-yl)glycerol 3-phosphate => 3-(Imidazol-4-yl)-2-oxopropyl phosphate. D-erythro-1-(Imidazol-4-yl)glycerol 3-phosphate <=> 3-(Imidazol-4-yl)-2-oxopropyl phosphate + H2O (R03457, EC 4.2.1.19). Catalysed by imidazoleglycerol-phosphate dehydratase: hisB (HMPREF0573_11851).
7. 3-(Imidazol-4-yl)-2-oxopropyl phosphate <=> L-Histidinol phosphate. L-Histidinol phosphate + 2-Oxoglutarate <=> 3-(Imidazol-4-yl)-2-oxopropyl phosphate + L-Glutamate (R03243, EC 2.6.1.9). Catalysed by histidinol-phosphate aminotransferase: hisC (HMPREF0573_11852).
8. L-Histidinol phosphate => L-Histidinol. L-Histidinol phosphate + H2O <=> L-Histidinol + Orthophosphate (R03013, EC 3.1.3.15). Catalysed by histidinol-phosphatase: hisN (HMPREF0573_10396).
9. L-Histidinol => L-Histidinal. L-Histidinol + NAD+ <=> L-Histidinal + NADH + H+ (R03012, EC 1.1.1.23). Catalysed by histidinol dehydrogenase: hisD (HMPREF0573_11853).
10. L-Histidinal => L-Histidine. L-Histidinal + H2O + NAD+ <=> L-Histidine + NADH + H+ (R01163, EC 1.1.1.23). Catalysed by histidinol dehydrogenase: hisD.

## Compounds on the reference map, across all species
L-Glutamate; 2-Oxoglutarate; L-Aspartate; 5-Phospho-alpha-D-ribose 1-diphosphate; L-Histidine; Carnosine; Histamine; N-Formimino-L-glutamate; Urocanate; L-Histidinol; N-Formyl-L-aspartate; N-Formyl-L-glutamate; L-Histidinol phosphate; N(pi)-Methyl-L-histidine; beta-Alanyl-N(pi)-methyl-L-histidine; 3-(Imidazol-4-yl)-2-oxopropyl phosphate; L-Histidinal; 1-(5-Phospho-D-ribosyl)-ATP; Phosphoribosyl-AMP; Imidazole-4-acetate; Imidazol-5-yl-pyruvate; N-Formimino-L-aspartate; 4-Imidazolone-5-propanoate; 1-(5-Phosphoribosyl)imidazole-4-acetate; D-erythro-1-(Imidazol-4-yl)glycerol 3-phosphate; 1-(5'-Phosphoribosyl)-5-amino-4-imidazolecarboxamide; 5-(5-Phospho-D-ribosylaminoformimino)-1-(5-phosphoribosyl)-imidazole-4-carboxamide; N-(5'-Phospho-D-1'-ribulosylformimino)-5-amino-1-(5''-phospho-D-ribosyl)-4-imidazolecarboxamide; N-Methylhistamine; Imidazole-4-acetaldehyde; (1-Ribosylimidazole)-4-acetate; 4-Imidazolone-5-acetate; 4-(beta-Acetylaminoethyl)imidazole; Hydantoin-5-propionate; Imidazole lactate; Ergothioneine; Thiourocanic acid; 4-Oxoglutaramate; Hercynine; Methylimidazole acetaldehyde; Methylimidazoleacetic acid; N-Carbamyl-L-glutamate; Isoglutamine; Formylisoglutamine; Dihydrourocanate; S-(Hercyn-2-yl)-L-cysteine S-oxide; gamma-L-Glutamyl-S-(hercyn-2-yl)-L-cysteine S-oxide

## Modules complete in this genome
Histidine biosynthesis, PRPP => histidine (M00026)

## Related pathways
Pentose phosphate pathway; Purine metabolism; Alanine, aspartate and glutamate metabolism
